N(7)-methylguanine-tRNA biosynthesis in Paenibacillus whitsoniae

Class: tRNA modification. Proteins placed by automatic annotation (unreviewed entries).

Member: tRNA (guanine(46)-N(7))-methyltransferase (EC 2.1.1.33). Genes: trmB (EJQ19_21870, A0A3S0AM76)
  guanosine(46) in tRNA + S-adenosyl-L-methionine = N(7)-methylguanosine(46) in tRNA + S-adenosyl-L-homocysteine [RHEA:42708]
